Carbon fixation in photosynthetic organisms - Synechococcus elongatus PCC 7942 = FACHB-805
KEGG pathway syf00710
Organism: Synechococcus elongatus PCC 7942 = FACHB-805 (Prokaryotes > Bacteria > Cyanobacteriota > Synechococcus)
Derived from the reference map by orthology, which does not show that the pathway is active here.
Class: Metabolism > Energy metabolism

Reductive pentose phosphate cycle (Calvin cycle) (module M00165, complete in this genome)
Step 1: CO2 + D-Ribulose 1,5-bisphosphate => 3-Phospho-D-glycerate. D-Ribulose 1,5-bisphosphate + CO2 + H2O <=> 2 3-Phospho-D-glycerate (R00024, EC 4.1.1.39). Catalysed by ribulose-bisphosphate carboxylase large chain: Synpcc7942_1426; ribulose-bisphosphate carboxylase small chain: Synpcc7942_1427.
Step 2: 3-Phospho-D-glycerate => 3-Phospho-D-glyceroyl phosphate. ATP + 3-Phospho-D-glycerate <=> ADP + 3-Phospho-D-glyceroyl phosphate (R01512, EC 2.7.2.3). Catalysed by phosphoglycerate kinase: Synpcc7942_1116.
Step 3: 3-Phospho-D-glyceroyl phosphate => D-Glyceraldehyde 3-phosphate. D-Glyceraldehyde 3-phosphate + Orthophosphate + NAD+ <=> 3-Phospho-D-glyceroyl phosphate + NADH + H+ (R01061, EC 1.2.1.12, 1.2.1.59). Catalysed by glyceraldehyde 3-phosphate dehydrogenase (phosphorylating): Synpcc7942_0245; glyceraldehyde-3-phosphate dehydrogenase (NAD(P)+) (phosphorylating): Synpcc7942_1742. Alternatively: D-Glyceraldehyde 3-phosphate + Orthophosphate + NADP+ <=> 3-Phospho-D-glyceroyl phosphate + NADPH + H+ (R01063, EC 1.2.1.59). Catalysed by glyceraldehyde-3-phosphate dehydrogenase (NAD(P)+) (phosphorylating): Synpcc7942_1742.
Step 4: D-Glyceraldehyde 3-phosphate <=> Glycerone phosphate (R01015, EC 5.3.1.1). Catalysed by triosephosphate isomerase (TIM): Synpcc7942_1261.
Step 5: D-Glyceraldehyde 3-phosphate + Glycerone phosphate => D-Fructose 1,6-bisphosphate. D-Fructose 1,6-bisphosphate <=> Glycerone phosphate + D-Glyceraldehyde 3-phosphate (R01068, EC 4.1.2.13). Catalysed by fructose-bisphosphate aldolase, class II: Synpcc7942_1443.
Step 6: D-Fructose 1,6-bisphosphate => D-Fructose 6-phosphate. D-Fructose 1,6-bisphosphate + H2O <=> D-Fructose 6-phosphate + Orthophosphate (R00762, EC 3.1.3.11). Catalysed by fructose-1,6-bisphosphatase I: Synpcc7942_2335; fructose-1,6-bisphosphatase II / sedoheptulose-1,7-bisphosphatase: Synpcc7942_0505.
Step 7: D-Fructose 6-phosphate + D-Glyceraldehyde 3-phosphate <=> D-Erythrose 4-phosphate + D-Xylulose 5-phosphate (R01067, EC 2.2.1.1). Catalysed by transketolase: Synpcc7942_0538.
Step 8: D-Erythrose 4-phosphate + Glycerone phosphate => Sedoheptulose 1,7-bisphosphate. Sedoheptulose 1,7-bisphosphate <=> Glycerone phosphate + D-Erythrose 4-phosphate (R01829, EC 4.1.2.13). Catalysed by fructose-bisphosphate aldolase, class II: Synpcc7942_1443.
Step 9: From the product of step 7: D-Erythrose 4-phosphate + D-Fructose 6-phosphate => Sedoheptulose 7-phosphate + D-Glyceraldehyde 3-phosphate. Sedoheptulose 7-phosphate + D-Glyceraldehyde 3-phosphate <=> D-Erythrose 4-phosphate + D-Fructose 6-phosphate (R08575, EC 2.2.1.2). Catalysed by transaldolase: Synpcc7942_2297.
Step 10: From the product of step 8: Sedoheptulose 1,7-bisphosphate => Sedoheptulose 7-phosphate. Sedoheptulose 1,7-bisphosphate + H2O <=> Sedoheptulose 7-phosphate + Orthophosphate (R01845, EC 3.1.3.11, 3.1.3.37). Catalysed by fructose-1,6-bisphosphatase II / sedoheptulose-1,7-bisphosphatase: Synpcc7942_0505.
Step 11: Sedoheptulose 7-phosphate + D-Glyceraldehyde 3-phosphate <=> D-Ribose 5-phosphate + D-Xylulose 5-phosphate (R01641, EC 2.2.1.1). Catalysed by transketolase: Synpcc7942_0538.
Step 12: D-Ribose 5-phosphate <=> D-Ribulose 5-phosphate (R01056, EC 5.3.1.6). Catalysed by ribose 5-phosphate isomerase A: Synpcc7942_0584.
Step 13: From the product of step 11: D-Xylulose 5-phosphate => D-Ribulose 5-phosphate. D-Ribulose 5-phosphate <=> D-Xylulose 5-phosphate (R01529, EC 5.1.3.1). Catalysed by ribulose-phosphate 3-epimerase: Synpcc7942_0604.
Step 14: D-Ribulose 5-phosphate => D-Ribulose 1,5-bisphosphate. ATP + D-Ribulose 5-phosphate <=> ADP + D-Ribulose 1,5-bisphosphate (R01523, EC 2.7.1.19). Catalysed by phosphoribulokinase: Synpcc7942_0977.

Further reactions
Phosphoenolpyruvate => Oxaloacetate. Orthophosphate + Oxaloacetate <=> H2O + Phosphoenolpyruvate + CO2 (R00345, EC 4.1.1.31). Catalysed by phosphoenolpyruvate carboxylase: Synpcc7942_2252.

Modules complete in this genome
Reductive pentose phosphate cycle (Calvin cycle) (M00165)
